LPS core biosynthesis in Acinetobacter schindleri NIPH 900

Class: Bacterial outer membrane biogenesis. Proteins placed by automatic annotation (unreviewed entries).

Member: lipid IVA 3-deoxy-D-manno-octulosonic acid transferase (EC 2.4.99.12). Genes: F965_01104 (N8WPW6)
  lipid IVA (E. coli) + CMP-3-deoxy-beta-D-manno-octulosonate = alpha-Kdo-(2->6)-lipid IVA (E. coli) + CMP + H(+) [RHEA:28066]
